RNA biosynthesis > transcriptional regulation > transcription factor (ARID)
Avicennia marina, MapMan bin assignment (PLAZA 5.0)

Identifier: 15.5.25
Parent bin: RNA biosynthesis > transcriptional regulation

Genes assigned to this bin (6):
- MSTRG.16963
- MSTRG.24521
- MSTRG.13849
- MSTRG.24904
- MSTRG.17282
- MSTRG.22077
